C4 photosynthetic carbon assimilation cycle, PEPCK type

Organism: Prunus avium
Source: SweetcherryCyc enzyme list, placed on PMN pathways by enzyme name (computationally predicted pathway/genome database)

Identifier: PWY-7117
Synonyms: C4 photosynthesis, PEPCK type
Pathway class: Photosynthesis
Expected taxonomic range: Magnoliopsida; Poaceae
Expected taxonomic range: Poaceae
References: PMID 17337522, 8215437, 20188622

Summary (from the reference record of this pathway):
RUBISCO (ribulose bisphosphate carboxylase/oxygenase) has both carboxylase (photosynthetic CO2 fixation) and oxygenase (photorespiration) activities. The carboxylase activity requires high CO2/O2 ratio to fix CO2, whereas the oxygenase activity acts at a decreased CO2/O2 ratio. At the time when RUBISCO first evolved, atmospheric CO2 concentration was very high and favored its carboxylase activity. However, later in evolution, atmospheric O2 began to rise and RUBISCO's oxygenase activity increased while carboxylase activity decreased. At current CO2 levels, photorespiration can reduce photosynthesis by more than 40%. C4 plants have evolved to respond to lowered CO2 level. The C4 photosynthetic carbon assimilation cycle depends on a specific Kranz anatomy to transport CO2 from the mesophyll cells to bundle sheath cells via C4 acids. Once inside the bundle sheath cells, CO2 is released from the C4 acids and thus generates a much higher concentration of CO2 to achieve a suppression of photorespiration and maximization of photosynthesis. There are at least three variations of the C4 photosynthetic carbon assimilation cycle in plants, namely the NADP-ME, NAD-ME, or PEPCK type. The major difference between the NADP- and NAD-ME types is the cosubstrate (NADP v.s. NAD) used by the malic enzyme that releases CO2 from malate. The PEPCK type employs a phosphoenolpyruvate carboxykinase to release CO2 from the C4 acid oxaloacetate (OAA). Depicted here is the PEPCK (phosphoenolpyruvate carboxykinase) variant. Note that the pathway spans two cell types, mesophyll and bundle sheath. The initial CO2 fixation occurs in the mesophyll cells in the form of OAA which is subsequently converted to aspartate. Aspartate enters the bundle sheath cells and is converted to back to OAA. Inside the bundle sheathe cells CO2 is released from OAA by PEPCK. Pyruvate reenters the mesophyll cells and replenishes phosphoenolpyruvate. While not all OAAs initially formed in the mesophyll cells following carbon fixation are converted to aspartate. Some are converted to malate. Malate enters the bundle sheath cells and releases CO2 by a malic enzyme, similar to the NAD-ME C4 pathway. The major reason for a NAD-ME portion of C4 pathway in the PEPCK type is to provide NADH in the bundle sheath cells [PMID 20188622]. NADH can be used for the production of ATP that is required to drive the PEPCK reaction.

Steps:
1. pyruvate + L-glutamate <=> L-alanine + 2-oxoglutarate (EC 2.6.1.2; ALANINE-AMINOTRANSFERASE-RXN)
   no enzyme is linked to this step in the database
   follows step 3
2. L-alanine => L-alanine [out] (TRANS-RXN-399)
   no enzyme is linked to this step in the database
3. 2-oxoglutarate + L-alanine <=> L-glutamate + pyruvate (EC 2.6.1.2; RXN-13698)
   no enzyme is linked to this step in the database
   follows step 1
4. pyruvate + phosphate + ATP <=> H+ + phosphoenolpyruvate + AMP + diphosphate (EC 2.7.9.1; PYRUVATEORTHOPHOSPHATE-DIKINASE-RXN)
   enzyme: pyruvate phosphate dikinase, encoded by PAV_SC0010639.1_G030.1.MK, PAV_SC0001377.1_G120.1.MK, PAV_SC0001377.1_G160.1.MK, PAV_SC0001377.1_G180.1.MK
5. phosphoenolpyruvate => phosphoenolpyruvate [out] (TRANS-RXN-400)
   no enzyme is linked to this step in the database
6. phosphoenolpyruvate + hydrogen carbonate => phosphate + oxaloacetate (EC 4.1.1.31; PEPCARBOX-RXN)
   enzyme: phosphoenolpyruvate carboxylase, encoded by PAV_SC0000067.1_G570.1.MK, PAV_SC0012489.1_G010.1.MK, PAV_CO4059685.1_G010.1.MK, PAV_SC0000588.1_G830.1.MK, PAV_SC0000617.1_G090.1.MK
   follows step 4
7. oxaloacetate + L-glutamate <=> L-aspartate + 2-oxoglutarate (EC 2.6.1.1; ASPAMINOTRANS-RXN)
   enzyme: aspartate transaminase, encoded by PAV_SC0005507.1_G020.1.MK, PAV_SC0000067.1_G010.1.MK, PAV_SC0007535.1_G040.1.MK, PAV_SC0000800.1_G1110.1.MK, PAV_SC0000800.1_G1120.1.MK, PAV_SC0000890.1_G730.1.MK, PAV_SC0010948.1_G010.1.MK, PAV_SC0001928.1_G020.1.MK
   follows step 9
8. L-aspartate => L-aspartate [out] (TRANS-RXN-373)
   no enzyme is linked to this step in the database
9. L-aspartate + 2-oxoglutarate <=> L-glutamate + oxaloacetate (EC 2.6.1.1; RXN-13697)
   no enzyme is linked to this step in the database
   follows step 7
10. H+ + NADPH + oxaloacetate <=> (S)-malate + NADP+ (EC 1.1.1.82; MALATE-DEHYDROGENASE-NADP+-RXN)
   enzyme: malate dehydrogenase (NADP), encoded by PAV_SC0000759.1_G180.1.MK, PAV_SC0000762.1_G100.1.MK, PAV_SC0000800.1_G540.1.MK, PAV_SC0010878.1_G010.1.BR, PAV_SC0000206.1_G790.1.BR, PAV_SC0000212.1_G790.1.MK
   follows step 6
11. (S)-malate => (S)-malate [out] (TRANS-RXN-374)
   no enzyme is linked to this step in the database
12. (S)-malate + NADP+ => pyruvate + CO2 + NADPH (EC 1.1.1.40; MALIC-NADP-RXN)
   enzyme: malate dehydrogenase, encoded by PAV_SC0004779.1_G020.1.MK, PAV_SC0000675.1_G730.1.MK, PAV_SC0000736.1_G050.1.MK, PAV_SC0000759.1_G180.1.MK, PAV_SC0000762.1_G100.1.MK, PAV_SC0000800.1_G540.1.MK, PAV_SC0000877.1_G830.1.MK, PAV_SC0010878.1_G010.1.BR, PAV_SC0000119.1_G390.1.MK, PAV_SC0000206.1_G790.1.BR, PAV_SC0000212.1_G790.1.MK, PAV_SC0002264.1_G190.1.MK, PAV_SC0000488.1_G130.1.MK, PAV_SC0000488.1_G140.1.MK, PAV_SC0000488.1_G190.1.BR, PAV_CO4072617.1_G010.1.MK, PAV_SC0002636.1_G010.1.MK, PAV_SC0000568.1_G370.1.MK, PAV_SC0000037.1_G130.1.MK
   follows step 10
13. oxaloacetate + ATP <=> CO2 + phosphoenolpyruvate + ADP (EC 4.1.1.49; PEPCARBOXYKIN-RXN)
   enzyme: phosphoenolpyruvate carboxykinase (ATP), encoded by PAV_SC0000636.1_G420.1.MK, PAV_SC0001029.1_G010.1.MK, PAV_SC0001029.1_G030.1.MK, PAV_SC0002327.1_G600.1.MK
   follows step 9, 6
14. CO2 + H2O <=> hydrogen carbonate + H+ (EC 4.2.1.1; RXN0-5224)
   enzyme: carbonic anhydrase, encoded by PAV_SC0000683.1_G200.1.MK, PAV_SC0000862.1_G540.1.MK, PAV_SC0000862.1_G550.1.BR, PAV_SC0000096.1_G190.1.MK, PAV_SC0001169.1_G180.1.MK, PAV_SC0001467.1_G010.1.MK, PAV_SC0000257.1_G1250.1.MK, PAV_SC0000354.1_G500.1.MK, PAV_SC0001882.1_G020.1.MK, PAV_SC0000480.1_G320.1.MK, PAV_SC0000009.1_G390.1.MK, PAV_SC0000024.1_G130.1.MK, PAV_SC0000024.1_G160.1.MK, PAV_SC0003614.1_G320.1.MK, PAV_SC0003696.1_G090.1.MK
   follows step 12

Genes (55): PAV_SC0010639.1_G030.1.MK, PAV_SC0001377.1_G120.1.MK, PAV_SC0001377.1_G160.1.MK, PAV_SC0001377.1_G180.1.MK, PAV_SC0000067.1_G570.1.MK, PAV_SC0012489.1_G010.1.MK, PAV_CO4059685.1_G010.1.MK, PAV_SC0000588.1_G830.1.MK, PAV_SC0000617.1_G090.1.MK, PAV_SC0005507.1_G020.1.MK, PAV_SC0000067.1_G010.1.MK, PAV_SC0007535.1_G040.1.MK, PAV_SC0000800.1_G1110.1.MK, ASP3, PAV_SC0000890.1_G730.1.MK, ASP1, ACS12, PAV_SC0000759.1_G180.1.MK, PAV_SC0000762.1_G100.1.MK, PAV_SC0000800.1_G540.1.MK, PAV_SC0010878.1_G010.1.BR, PAV_SC0000206.1_G790.1.BR, PAV_SC0000212.1_G790.1.MK, PAV_SC0004779.1_G020.1.MK, PAV_SC0000675.1_G730.1.MK, PAV_SC0000736.1_G050.1.MK, PAV_SC0000877.1_G830.1.MK, C-NAD-MDH1, PAV_SC0002264.1_G190.1.MK, PAV_SC0000488.1_G130.1.MK, PAV_SC0000488.1_G140.1.MK, PAV_SC0000488.1_G190.1.BR, PAV_CO4072617.1_G010.1.MK, PAV_SC0002636.1_G010.1.MK, PAV_SC0000568.1_G370.1.MK, PAV_SC0000037.1_G130.1.MK, PAV_SC0000636.1_G420.1.MK, PAV_SC0001029.1_G010.1.MK, PAV_SC0001029.1_G030.1.MK, PAV_SC0002327.1_G600.1.MK, PAV_SC0000683.1_G200.1.MK, PAV_SC0000862.1_G540.1.MK, PAV_SC0000862.1_G550.1.BR, PAV_SC0000096.1_G190.1.MK, PAV_SC0001169.1_G180.1.MK, PAV_SC0001467.1_G010.1.MK, PAV_SC0000257.1_G1250.1.MK, PAV_SC0000354.1_G500.1.MK, PAV_SC0001882.1_G020.1.MK, PAV_SC0000480.1_G320.1.MK, PAV_SC0000009.1_G390.1.MK, PAV_SC0000024.1_G130.1.MK, PAV_SC0000024.1_G160.1.MK, PAV_SC0003614.1_G320.1.MK, PAV_SC0003696.1_G090.1.MK
